RNA polymerase - Triticum urartu (red wild einkorn wheat)
KEGG pathway tua03020
Organism: Triticum urartu (red wild einkorn wheat) (Eukaryotes > Plants > Monocots > Grass family)
The steps and any description are KEGG's general ones. This genome's genes are matched to them by orthology.
Class: Genetic Information Processing > Transcription

Genes:
* NRPA1 (125553033): DNA-directed RNA polymerase I subunit 1 isoform X1 [K02999; EC 2.7.7.6]
* NRPA2 (125506860): DNA-directed RNA polymerase I subunit 2 isoform X1 [K03002; EC 2.7.7.6]
* 125542978: DNA-directed RNA polymerase I subunit RPA43 [K03004]
* 125551518: DNA-directed RNA polymerase I subunit RPA49 [K03005]
* 125511225: DNA-directed RNA polymerase II subunit RPB1-like [K03006; EC 2.7.7.6]
* 125524854: DNA-directed RNA polymerase II subunit RPB1-like isoform X1 [K03006; EC 2.7.7.6]
* 125528834: DNA-directed RNA polymerase II subunit RPB1-like [K03006; EC 2.7.7.6]
* 125540470: DNA-directed RNA polymerase II subunit RPB1-like [K03006; EC 2.7.7.6]
* 125551904: DNA-directed RNA polymerases II, IV and V subunit 11-like [K03008]
* NRPB2 (125510512): DNA-directed RNA polymerase II subunit RPB2 isoform X1 [K03010; EC 2.7.7.6]
* 125508855: DNA-directed RNA polymerases II, IV and V subunit 3-like [K03011]
* 125536299: DNA-directed RNA polymerases I, II, and III subunit RPABC2 [K03014]
* NRPB7 (125517198): DNA-directed RNA polymerase II subunit RPB7 [K03015]
* NRPC1 (125545897): DNA-directed RNA polymerase III subunit 1-like [K03018; EC 2.7.7.6]
* 125553023: DNA-directed RNA polymerase III subunit 1-like [K03018; EC 2.7.7.6]
* 125528266: DNA-directed RNA polymerase III subunit RPC11 [K03019]
* LOC125506367 (125506367): DNA-directed RNA polymerase III subunit 2-like [K03021; EC 2.7.7.6]
* NRPC2 (125517167): DNA-directed RNA polymerase III subunit 2-like [K03021; EC 2.7.7.6]
* RPAC43 (125514870): DNA-directed RNA polymerases I and III subunit RPAC1 [K03027]
* rpoA (16792957): RNA polymerase alpha subunit [K03040; EC 2.7.7.6]
* rpoB (16792889): RNA polymerase beta subunit [K03043; EC 2.7.7.6]
* 125506864: LOW QUALITY PROTEIN: DNA-directed RNA polymerase subunit beta''-like [K03046; EC 2.7.7.6]
* 125526509: DNA-directed RNA polymerase subunit beta''-like [K03046; EC 2.7.7.6]
* 125531062: DNA-directed RNA polymerase subunit beta''-like [K03046; EC 2.7.7.6]
* rpoC2 (16792885): RNA polymerase beta' subunit [K03046; EC 2.7.7.6]
* rpoC1 (16792965): RNA polymerase beta [K03046; EC 2.7.7.6]
* 125518814: DNA-directed RNA polymerase III subunit RPC5 [K14721]
* 125550894: LOW QUALITY PROTEIN: DNA-directed RNA polymerase IV subunit 1-like [K16250; EC 2.7.7.6]
* 125550918: DNA-directed RNA polymerase IV subunit 1-like [K16250; EC 2.7.7.6]
* NRPD1B (125516603): DNA-directed RNA polymerase V subunit 1-like [K16251; EC 2.7.7.6]
* 125546234: DNA-directed RNA polymerase V subunit 1-like isoform X1 [K16251; EC 2.7.7.6]
* 125546241: DNA-directed RNA polymerase V subunit 1-like isoform X1 [K16251; EC 2.7.7.6]
* 125520680: DNA-directed RNA polymerases IV and V subunit 2-like isoform X1 [K16252; EC 2.7.7.6]
* 125540125: DNA-directed RNA polymerases IV and V subunit 2-like [K16252; EC 2.7.7.6]
* 125524828: DNA-directed RNA polymerase IV and V subunit 7 [K16253]
* 125527001: DNA-directed RNA polymerase IV and V subunit 7 [K16253]
* 125550952: DNA-directed RNA polymerase IV and V subunit 7 [K16253]
